Organism: Geminocystis herdmanii PCC 6308, genome GCF_000332235.1 (Cyanobacteriota); 6 of 6 orthologous groups of one pathway present.

- GdhA, Glutamate dehydrogenase (COG0334; EC 1.4.1.2;EC 1.4.1.4): SYN6308_RS00285 (WP_017292421.1, 430 aa)
- GlnA, Glutamine synthetase (COG0174; EC 6.3.1.2): SYN6308_RS20680 (WP_017296376.1, 473 aa)
- GltB1, Glutamate synthase domain 1 (COG0067; EC 1.4.1.13): SYN6308_RS05020 (WP_017293344.1, 1542 aa), SYN6308_RS06820 (WP_144051406.1, 1587 aa)
- GltB2, Glutamate synthase domain 2 (COG0069; EC 1.4.1.13): SYN6308_RS05020 (WP_017293344.1, 1542 aa), SYN6308_RS06820 (WP_144051406.1, 1587 aa)
- GltB3, Glutamate synthase domain 3 (COG0070; EC 1.4.1.13): SYN6308_RS05020 (WP_017293344.1, 1542 aa), SYN6308_RS06820 (WP_144051406.1, 1587 aa)
- GltD, NADPH-dependent glutamate synthase small chain (COG0493; EC 1.4.1.13): SYN6308_RS12440 (WP_017294774.1, 493 aa)

Pathway or system: Glutamine biosynthesis.
